Organism: Paracoccus jeotgali. Proteins placed by automatic annotation (unreviewed entries).

Sub-pathway: CDP-diacylglycerol from sn-glycerol 3-phosphate
Step 3 of 3: phosphatidate cytidylyltransferase (EC 2.7.7.41). Genes: CYR75_05965 (A0A2K9ME49)
  a 1,2-diacyl-sn-glycero-3-phosphate + CTP + H(+) = a CDP-1,2-diacyl-sn-glycerol + diphosphate [RHEA:16229]

Pathway: CDP-diacylglycerol biosynthesis (phospholipid metabolism) in Paracoccus jeotgali.
